Chorismate biosynthesis in Thalassospira lohafexi

Class: Metabolic intermediate biosynthesis. Proteins placed by automatic annotation (unreviewed entries).

Sub-pathway: chorismate from D-erythrose 4-phosphate and phosphoenolpyruvate
Step 2 of 7: 3-dehydroquinate synthase (EC 4.2.3.4). Genes: aroB (COO92_13740, A0A2N3L561)
  7-phospho-2-dehydro-3-deoxy-D-arabino-heptonate = 3-dehydroquinate + phosphate [RHEA:21968]
Step 3 of 7: 3-dehydroquinate dehydratase (EC 4.2.1.10). Genes: aroQ (COO92_07245, A0A2N3L7A5), aroQ (COO92_06430, A0A2N3LA13)
  3-dehydroquinate = 3-dehydroshikimate + H2O [RHEA:21096]
Step 4 of 7: shikimate dehydrogenase (NADP(+)) (EC 1.1.1.25). Genes: aroE (A0A0E3USS4), aroE (COO92_08760, A0A2N3L7Y2)
  shikimate + NADP(+) = 3-dehydroshikimate + NADPH + H(+) [RHEA:17737]
Step 5 of 7: shikimate kinase (EC 2.7.1.71). Genes: aroK (COO92_13745, A0A2N3L4U3)
  shikimate + ATP = 3-phosphoshikimate + ADP + H(+) [RHEA:13121]
Step 6 of 7: 3-phosphoshikimate 1-carboxyvinyltransferase (EC 2.5.1.19). Genes: aroA (COO92_07820, A0A2N3L7T0)
  3-phosphoshikimate + phosphoenolpyruvate = 5-O-(1-carboxyvinyl)-3-phosphoshikimate + phosphate [RHEA:21256]
Step 7 of 7: chorismate synthase (EC 4.2.3.5). Genes: aroC (COO92_15580, A0A2N3L3I1)
  5-O-(1-carboxyvinyl)-3-phosphoshikimate = chorismate + phosphate [RHEA:21020]
